beta-Lactam resistance - Brevibacillus sp. 7WMA2
KEGG pathway brw01501
Organism: Brevibacillus sp. 7WMA2 (Prokaryotes > Bacteria > Bacilli > Brevibacillus)
The steps and any description are KEGG's general ones. This genome's genes are matched to them by orthology.
Class: Human Diseases > Drug resistance: antimicrobial

## Interactions and regulation (reference wiring, genes placed by orthology)
Key: -> activation, -| inhibition, => induced expression, =| repressed expression, --- binding, -+- dissociation, ..> indirect effect, -/- lost interaction, ... state change.
blaOXA/beta-lactamase [oxa] -| beta-Lactam antibiotics
beta-Lactam antibiotics -| GOP56_12175 [pbp1b]; GOP56_12425 [pbp2A]; GOP56_17565 [mrdA]; the complex of GOP56_02790 [acrB] group (GOP56_02790 [acrB], GOP56_10415 [acrB], GOP56_12305 [acrB], GOP56_13585 [acrB]) + GOP56_02785 [acrA] group (GOP56_02785 [acrA], GOP56_10410 [acrA], GOP56_12300 [acrA], GOP56_12540 [acrA], GOP56_13590 [acrA])
beta-Lactam antibiotics -> GOP56_09395 [oppA] group (GOP56_09395 [oppA], GOP56_17720 [oppA], GOP56_18035 [oppA], GOP56_18040 [oppA], GOP56_22550 [oppA], GOP56_01850 [oppB], GOP56_09415 [oppB], GOP56_01855 [oppC], GOP56_09410 [oppC], GOP56_01860 [oppD], GOP56_09405 [oppD], GOP56_01865 [oppF]) (indirect effect)
GOP56_09395 [oppA] group -> GOP56_06170 [nagZ] (indirect effect)

## Genes
GOP56_06170: glycoside hydrolase family 3 protein [K01207; EC 3.2.1.52]
GOP56_09395: peptide ABC transporter substrate-binding protein [K15580]
GOP56_17720: peptide ABC transporter substrate-binding protein [K15580]
GOP56_18035: peptide ABC transporter substrate-binding protein [K15580]
GOP56_18040: peptide ABC transporter substrate-binding protein [K15580]
GOP56_22550: peptide ABC transporter substrate-binding protein [K15580]
GOP56_01850: ABC transporter permease [K15581]
GOP56_09415: ABC transporter permease [K15581]
GOP56_01855: ABC transporter permease [K15582]
GOP56_09410: ABC transporter permease [K15582]
GOP56_01860: ABC transporter ATP-binding protein [K15583]
GOP56_09405: ABC transporter ATP-binding protein [K15583]
GOP56_01865: dipeptide ABC transporter ATP-binding protein [K10823]
GOP56_02785: efflux RND transporter periplasmic adaptor subunit [K03585]
GOP56_10410: efflux RND transporter periplasmic adaptor subunit [K03585]
GOP56_12300: efflux RND transporter periplasmic adaptor subunit [K03585]
GOP56_12540: efflux RND transporter periplasmic adaptor subunit [K03585]
GOP56_13590: efflux RND transporter periplasmic adaptor subunit [K03585]
GOP56_02790: efflux RND transporter permease subunit [K18138]
GOP56_10415: efflux RND transporter permease subunit [K18138]
GOP56_12305: efflux RND transporter permease subunit [K18138]
GOP56_13585: efflux RND transporter permease subunit [K18138]
GOP56_12175: penicillin-binding protein [K03693]
GOP56_12425: PBP1A family penicillin-binding protein [K12555; EC 2.4.99.28, 3.4.16.4]
GOP56_17565: penicillin-binding protein [K05515; EC 3.4.16.4]
blaOXA (GOP56_17550): class [K17838; EC 3.5.2.6]
beta-lactamase: beta-lactamase class D [K17838; EC 3.5.2.6]
[EC:3.5.2.6]
GOP56_09400: ABC transporter ATP-binding protein [K02032]
